One subsystem of 16bestgem Chordaria linearis, a genome-scale metabolic model of Chordaria linearis: 5 reactions and 33 genes.

1. RXN-20516
   an N-palmitoyl-phosphatidylethanolamine + H2O -> palmitoyl ethanolamide + a phosphatidate + H+  (cytosol)
   Genes: C_linearis_contig21_5345_1

2. 3-glycerophosphate acyltransferase
   palmitoyl-CoA + sn-glycerol 3-phosphate -> 1-palmitoyl-sn-glycerol 3-phosphate + CoA  (cytosol)
   Genes: (C_linearis_contig3_7673_1) or (C_linearis_contig20_5078_1) or (C_linearis_contig132_2619_1) or (C_linearis_contig76_15201_1) or (C_linearis_contig56_12564_1)

3. RXN-20565
   an acyl-CoA + 1-palmitoyl-sn-glycerol 3-phosphate -> a 1-palmitoyl-2-acyl-sn-glycerol 3-phosphate + CoA  (cytosol)
   Genes: (C_linearis_contig37_9262_1) or (C_linearis_contig35_8922_1) or (C_linearis_contig3_7770_1) or (C_linearis_contig86_16223_1) or (C_linearis_contig1_185_1 and C_linearis_contig1_187_1) or (C_linearis_contig29_7404_1) or (C_linearis_contig3_7631_1) or (C_linearis_contig51_11994_1) or (C_linearis_contig2_4877_1) or (C_linearis_contig1_185_1) or (C_linearis_contig46_11003_1) or (C_linearis_contig86_16219_1) or (C_linearis_contig96_17050_1) or (C_linearis_contig50_11778_1) or (C_linearis_contig59_12893_1) or (C_linearis_contig61_13365_1) or (C_linearis_contig1_187_1) or (C_linearis_contig1_185_1 and C_linearis_contig46_11003_1 and C_linearis_contig1_187_1)

4. phosphatidate phosphatase
   a 1-palmitoyl-2-acyl-sn-glycerol 3-phosphate + H2O -> a 1-palmitoyl-2-acyl-sn-glycerol + phosphate  (cytosol)
   Genes: (C_linearis_contig48_11243_1) or (C_linearis_contig109_1109_1) or (C_linearis_contig5_11480_1) or (C_linearis_contig15_3226_1) or (C_linearis_contig11_1277_1) or (C_linearis_contig44_10845_1) or (C_linearis_contig65_13820_1) or (C_linearis_contig11_1277_1 and C_linearis_contig44_10845_1)

5. diacylglycerol cholinephosphotransferase
   CDP-choline + a 1-palmitoyl-2-acyl-sn-glycerol -> a 1-palmitoyl-2-acyl-sn-glycero-3-phosphocholine + CMP + H+  (cytosol)
   Genes: (C_linearis_contig8_15514_1) or (C_linearis_contig91_16841_1) or (C_linearis_contig20_5107_1) or (C_linearis_contig43_10618_1)

Subsystem: palmitoyl ethanolamide biosynthesis